NADH dehydrogenase in Pseudogulbenkiania NH8B

Genome GCF_000283535.1 (Betaproteobacteria); 14 of 15 orthologous groups present.

- NuoB, NADH:ubiquinone oxidoreductase 20 kD subunit (chain B) or related Fe-S oxidoreductase (COG0377; EC 7.1.1.2): NH8B_RS02980 (WP_008953451.1, 158 aa)
  a ubiquinone + NADH + 5 H(+)(in) = a ubiquinol + NAD(+) + 4 H(+)(out)
- NuoD, NADH:ubiquinone oxidoreductase 49 kD subunit (chain D) (COG0649; EC 7.1.1.2): NH8B_RS02990 (WP_008953449.1, 417 aa)
  a ubiquinone + NADH + 5 H(+)(in) = a ubiquinol + NAD(+) + 4 H(+)(out)
- NuoK, NADH:ubiquinone oxidoreductase subunit 11 or 4L (chain K) (COG0713; EC 7.1.1.2): NH8B_RS03025 (WP_008953442.1, 101 aa)
  a ubiquinone + NADH + 5 H(+)(in) = a ubiquinol + NAD(+) + 4 H(+)(out)
- NuoA, NADH:ubiquinone oxidoreductase subunit 3 (chain A) (COG0838; EC 7.1.1.2): NH8B_RS02975 (WP_008953452.1, 118 aa)
  a ubiquinone + NADH + 5 H(+)(in) = a ubiquinol + NAD(+) + 4 H(+)(out)
- NuoJ, NADH:ubiquinone oxidoreductase subunit 6 (chain J) (COG0839; EC 7.1.1.2): NH8B_RS03020 (WP_008953443.1, 214 aa)
  a ubiquinone + NADH + 5 H(+)(in) = a ubiquinol + NAD(+) + 4 H(+)(out)
- NuoC, NADH:ubiquinone oxidoreductase 27 kD subunit (chain C) (COG0852; EC 7.1.1.2): NH8B_RS02985 (WP_008953450.1, 197 aa)
  a ubiquinone + NADH + 5 H(+)(in) = a ubiquinol + NAD(+) + 4 H(+)(out)
- NuoH, NADH:ubiquinone oxidoreductase subunit 1 (chain H) (COG1005; EC 7.1.1.2): NH8B_RS03010 (WP_008953445.1, 349 aa)
  a ubiquinone + NADH + 5 H(+)(in) = a ubiquinol + NAD(+) + 4 H(+)(out)
- NuoN, NADH:ubiquinone oxidoreductase subunit 2 (chain N) (COG1007; EC 7.1.1.2): NH8B_RS03040 (WP_014085968.1, 484 aa)
  a ubiquinone + NADH + 5 H(+)(in) = a ubiquinol + NAD(+) + 4 H(+)(out)
- NuoM, NADH:ubiquinone oxidoreductase subunit 4 (chain M) (COG1008; EC 7.1.1.2): NH8B_RS03035 (WP_014085967.1, 497 aa)
  a ubiquinone + NADH + 5 H(+)(in) = a ubiquinol + NAD(+) + 4 H(+)(out)
- NuoL, Membrane H+-translocase/NADH:ubiquinone oxidoreductase subunit 5 (chain L)/Multisubunit Na+/H+ antiporter, MnhA subunit (COG1009; EC 7.1.1.2): NH8B_RS03030 (WP_014085966.1, 683 aa), NH8B_RS11630 (WP_014087475.1, 488 aa)
  a ubiquinone + NADH + 5 H(+)(in) = a ubiquinol + NAD(+) + 4 H(+)(out)
- NuoG, NADH dehydrogenase/NADH:ubiquinone oxidoreductase 75 kD subunit (chain G) (COG1034; EC 7.1.1.2): NH8B_RS03005 (WP_014085965.1, 785 aa)
  a ubiquinone + NADH + 5 H(+)(in) = a ubiquinol + NAD(+) + 4 H(+)(out)
- NuoI, Formate hydrogenlyase subunit 6/NADH:ubiquinone oxidoreductase 23 kD subunit (chain I) (COG1143; EC 7.1.1.2): NH8B_RS01640 (WP_008955878.1, 83 aa), NH8B_RS03015 (WP_198019650.1, 159 aa)
  a ubiquinone + NADH + 5 H(+)(in) = a ubiquinol + NAD(+) + 4 H(+)(out)
- NuoF, NADH:ubiquinone oxidoreductase, NADH-binding 51 kD subunit (chain F) (COG1894; EC 7.1.1.2): NH8B_RS03000 (WP_014085964.1, 431 aa), NH8B_RS05910 (WP_014086463.1, 478 aa), NH8B_RS10235 (WP_014087216.1, 514 aa)
  a ubiquinone + NADH + 5 H(+)(in) = a ubiquinol + NAD(+) + 4 H(+)(out)
- NuoE, NADH:ubiquinone oxidoreductase 24 kD subunit (chain E) (COG1905; EC 7.1.1.2): NH8B_RS02995 (WP_008953448.1, 166 aa), NH8B_RS10240 (WP_014087217.1, 159 aa)
  a ubiquinone + NADH + 5 H(+)(in) = a ubiquinol + NAD(+) + 4 H(+)(out)
Not found in this genome: NDUFA12 (COG3761)
